MapMan bin: Protein biosynthesis > ribosome biogenesis > small ribosomal subunit (SSU) > SSU processome > pre-40S ribosomal subunit nuclear assembly > MPP10 module
Species: Cucumis sativus
Database: MapMan bin assignment (MapMan store resource 536)
Identifier: 17.1.3.2.1.1
Parent bin: Protein biosynthesis > ribosome biogenesis > small ribosomal subunit (SSU) > SSU processome > pre-40S ribosomal subunit nuclear assembly
Child terms with annotated genes: Protein biosynthesis > ribosome biogenesis > small ribosomal subunit (SSU) > SSU processome > pre-40S ribosomal subunit nuclear assembly > MPP10 module > assembly factor (Imp3) (1); Protein biosynthesis > ribosome biogenesis > small ribosomal subunit (SSU) > SSU processome > pre-40S ribosomal subunit nuclear assembly > MPP10 module > assembly factor (Imp4) (1); Protein biosynthesis > ribosome biogenesis > small ribosomal subunit (SSU) > SSU processome > pre-40S ribosomal subunit nuclear assembly > MPP10 module > assembly factor (Mpp10) (1)

Protein biosynthesis > ribosome biogenesis > small ribosomal subunit (SSU) > SSU processome > pre-40S ribosomal subunit nuclear assembly > MPP10 module > assembly factor (Imp3) (1):
csav3_4g010040

Protein biosynthesis > ribosome biogenesis > small ribosomal subunit (SSU) > SSU processome > pre-40S ribosomal subunit nuclear assembly > MPP10 module > assembly factor (Imp4) (1):
- csav3_5g024730

Protein biosynthesis > ribosome biogenesis > small ribosomal subunit (SSU) > SSU processome > pre-40S ribosomal subunit nuclear assembly > MPP10 module > assembly factor (Mpp10) (1):
- csav3_1g000640
